# Inositol phosphate metabolism - Pyrobaculum aerophilum
KEGG pathway pai00562
Organism: Pyrobaculum aerophilum (Prokaryotes > Archaea > Thermoproteota > Pyrobaculum)
Projected from a reference pathway through KEGG orthologs, so not all of it need apply to this organism.
Class: Metabolism > Carbohydrate metabolism

Reactions
* 1D-myo-Inositol 3-phosphate => myo-Inositol. 1D-myo-Inositol 3-phosphate + H2O <=> myo-Inositol + Orthophosphate (R01187, EC 3.1.3.25). Catalysed by myo-inositol-1(or 4)-monophosphatase: PAE3055.
* Inositol 1-phosphate => myo-Inositol. Inositol 1-phosphate + H2O <=> myo-Inositol + Orthophosphate (R01185, EC 3.1.3.25). Catalysed by myo-inositol-1(or 4)-monophosphatase: PAE3055.
* Glycerone phosphate => D-Glyceraldehyde 3-phosphate. D-Glyceraldehyde 3-phosphate <=> Glycerone phosphate (R01015, EC 5.3.1.1). Catalysed by triosephosphate isomerase (TIM): PAE1501.
* myo-Inositol 4-phosphate => myo-Inositol. myo-Inositol 4-phosphate + H2O <=> myo-Inositol + Orthophosphate (R01186, EC 3.1.3.25). Catalysed by myo-inositol-1(or 4)-monophosphatase: PAE3055.
* D-Glucose 6-phosphate <=> 1D-myo-Inositol 3-phosphate (R07324, EC 5.5.1.4). Catalysed by myo-inositol-1-phosphate synthase: PAE1761.
